Malonyl-CoA biosynthesis in Nipponia nippon

Class: Lipid metabolism. Proteins placed by automatic annotation (unreviewed entries).

Other members. Genes: Y956_05839 (A0A091UPB9)
